# Fructose and mannose metabolism - Pectobacterium peruviense
KEGG pathway ppeu00051
Organism: Pectobacterium peruviense (Prokaryotes > Bacteria > Enterobacteria > Pectobacterium)
Projected from a reference pathway through KEGG orthologs, so not all of it need apply to this organism.
Class: Metabolism > Carbohydrate metabolism

## Reactions
  D-Fructose 6-phosphate <=> D-Mannose 6-phosphate. D-Mannose 6-phosphate <=> D-Fructose 6-phosphate (R00772, EC 5.3.1.8). Catalysed by mannose-6-phosphate isomerase: manA (DUT67_10865).
  D-Fructose => D-Fructose 6-phosphate. ATP + D-Fructose <=> ADP + D-Fructose 6-phosphate (R00760, EC 2.7.1.4). Catalysed by fructokinase: mak (DUT67_16745), DUT67_20060.
  D-Fructose 6-phosphate => D-Fructose 1,6-bisphosphate. ATP + D-Fructose 6-phosphate <=> ADP + D-Fructose 1,6-bisphosphate (R00756, EC 2.7.1.11). Catalysed by 6-phosphofructokinase 1: pfkA (DUT67_00900), DUT67_11305.
  D-Fructose 1,6-bisphosphate => D-Fructose 6-phosphate. D-Fructose 1,6-bisphosphate + H2O <=> D-Fructose 6-phosphate + Orthophosphate (R00762, EC 3.1.3.11). Catalysed by fructose-1,6-bisphosphatase II: glpX (DUT67_00995); fructose-1,6-bisphosphatase I: fbp (DUT67_02855).
  D-Fructose 1,6-bisphosphate <=> D-Glyceraldehyde 3-phosphate. D-Fructose 1,6-bisphosphate <=> Glycerone phosphate + D-Glyceraldehyde 3-phosphate (R01068, EC 4.1.2.13). Catalysed by fructose-bisphosphate aldolase, class II: fbaA (DUT67_02925), DUT67_20200, DUT67_20205.
  D-Glyceraldehyde 3-phosphate <=> Glycerone phosphate (R01015, EC 5.3.1.1). Catalysed by triosephosphate isomerase (TIM): tpiA (DUT67_00975), DUT67_18000.
  D-Fructose 1-phosphate <=> Glycerone phosphate + D-Glyceraldehyde (R02568, EC 4.1.2.13). Catalysed by fructose-bisphosphate aldolase, class II: fbaA, DUT67_20200, DUT67_20205.
  D-Fructose 1-phosphate => D-Fructose 1,6-bisphosphate. ATP + D-Fructose 1-phosphate <=> ADP + D-Fructose 1,6-bisphosphate (R13203, EC 2.7.1.56). Catalysed by 1-phosphofructokinase: fruK (DUT67_12830).
  D-Fructose => D-Fructose 1-phosphate. Protein N(pi)-phospho-L-histidine + D-Fructose <=> Protein histidine + D-Fructose 1-phosphate (R03232, EC 2.7.1.202). Catalysed by fructose PTS system EIIA component: DUT67_20185; fructose PTS system EIIB component: DUT67_20190; fructose PTS system EIIBC or EIIC component: fruA (DUT67_12825), DUT67_20195.
  D-Mannose => D-Mannose 6-phosphate. Protein N(pi)-phospho-L-histidine + D-Mannose <=> Protein histidine + D-Mannose 6-phosphate (R02630, EC 2.7.1.191). Catalysed by mannose PTS system EIIAB component: manX (DUT67_11470); mannose PTS system EIIC component: DUT67_11475; mannose PTS system EIID component: DUT67_11480.
  2-(alpha-D-Mannosyl)-3-phosphoglycerate => 2-O-(alpha-D-Mannosyl)-D-glycerate. 2-(alpha-D-Mannosyl)-3-phosphoglycerate + H2O <=> 2-O-(alpha-D-Mannosyl)-D-glycerate + Orthophosphate (R05790, EC 3.1.3.70). Catalysed by mannosyl-3-phosphoglycerate phosphatase: DUT67_10795.
  L-Rhamnose <=> L-Rhamnulose (R02437, EC 5.3.1.14). Catalysed by L-rhamnose isomerase: DUT67_19715.
  L-Rhamnulose => L-Rhamnulose 1-phosphate. ATP + L-Rhamnulose <=> ADP + L-Rhamnulose 1-phosphate (R03014, EC 2.7.1.5). Catalysed by rhamnulokinase: rhaB (DUT67_19710).
  L-Rhamnulose 1-phosphate => (S)-Lactaldehyde + Glycerone phosphate. L-Rhamnulose 1-phosphate <=> Glycerone phosphate + (S)-Lactaldehyde (R02263, EC 4.1.2.19). Catalysed by rhamnulose-1-phosphate aldolase: rhaD (DUT67_19720).
  alpha-D-Glucose <=> D-Fructose (R00878, EC 5.3.1.5). Catalysed by xylose isomerase: xylA (DUT67_21505).
  D-Allose 6-phosphate <=> D-Allulose 6-phosphate (R09030, EC 5.3.1.6). Catalysed by ribose 5-phosphate isomerase B: rpiB (DUT67_18015).
  D-Mannitol 1-phosphate <=> D-Fructose 6-phosphate. D-Mannitol 1-phosphate + NAD+ <=> D-Fructose 6-phosphate + NADH + H+ (R00758, EC 1.1.1.17). Catalysed by mannitol-1-phosphate 5-dehydrogenase: DUT67_21550.
  D-Mannitol 1-phosphate <=> Mannitol. D-Mannitol 1-phosphate + H2O <=> Mannitol + Orthophosphate (R02167, EC 3.1.3.22). Catalysed by mannitol-1-/sugar-/sorbitol-6-phosphatase: DUT67_07350; mannitol-1-/sugar-/sorbitol-6-/2-deoxyglucose-6-phosphatase: hxpB (DUT67_11540).
  Mannitol => D-Mannitol 1-phosphate. Protein N(pi)-phospho-L-histidine + Mannitol <=> Protein histidine + D-Mannitol 1-phosphate (R02704, EC 2.7.1.197). Catalysed by mannitol PTS system EIICBA or EIICB component: DUT67_21555.
